Minicystis-rosea (paromita98/RECONSTRUCTION-OF-GENOME-SCALE-METABOLIC-MODEL): heme degradation I
Organism: Minicystis rosea
22 reactions.

- UDPglucuronate + Estrone <=> UDP + Estrone glucuronide in the cytosol. UDPglucuronate beta-D-glucuronosyltransferase(acceptor-unspecific) (EC 2.4.1.17), no gene assigned.
- 2 H+ + 2 UDPglucuronate + Bilirubin => 2 UDP + Bilirubin-bisglucuronoside in the cytosol. UDPglucuronate beta-D-glucuronosyltransferase(acceptor-unspecific) (EC 2.4.1.17), no gene assigned.
- NAD + Bilirubin <=> H+ + NADH + Biliverdin in the cytosol. Bilirubin:NAD+ oxidoreductase (EC 1.3.1.24), no gene assigned.
- NADP + Bilirubin <=> H+ + NADPH + Biliverdin in the cytosol. Bilirubin:NADP+ oxidoreductase (EC 1.3.1.24), no gene assigned.
- UDPglucuronate + Androsterone <=> UDP + Androsterone glucuronide in the cytosol. UDPglucuronate beta-D-glucuronosyltransferase(acceptor-unspecific) (EC 2.4.1.17), no gene assigned.
- UDPglucuronate + Testosterone <=> UDP + Testosterone glucuronide in the cytosol. 17beta-hydroxysteroid UDP-glucuronosyltransferase (EC 2.4.1.17), no gene assigned.
- H+ + UDPglucuronate + Tretin M => UDP + Retinoyl glucuronide in the cytosol. rxn02078 (EC 2.4.1.17), no gene assigned.
- UDPglucuronate + Estradiol <=> UDP + Estradiol-17beta 3-glucuronide in the cytosol. UDPglucuronate beta-D-glucuronosyltransferase(acceptor-unspecific) (EC 2.4.1.17), no gene assigned.
- UDPglucuronate + Etiocholan-3alpha-ol-17-one <=> UDP + Etiocholan-3alpha-ol-17-one 3-glucuronide in the cytosol. UDPglucuronate beta-D-glucuronosyltransferase(acceptor-unspecific) (EC 2.4.1.17), no gene assigned.
- UDPglucuronate + 2-Methoxyestrone <=> UDP + 2-Methoxyestrone 3-glucuronide in the cytosol. UDPglucuronate beta-D-glucuronosyltransferase(acceptor-unspecific) (EC 2.4.1.17), no gene assigned.
- UDPglucuronate + 2-Methoxyestradiol-17beta <=> UDP + 2-Methoxy-estradiol-17beta 3-glucuronide in the cytosol. UDPglucuronate beta-D-glucuronosyltransferase(acceptor-unspecific) (EC 2.4.1.17), no gene assigned.
- UDPglucuronate + Estriol <=> UDP + 16-Glucuronide-estriol in the cytosol. UDPglucuronate beta-D-glucuronosyltransferase(acceptor-unspecific) (EC 2.4.1.17), no gene assigned.
- UDPglucuronate + Trichloroethanol <=> UDP + Urochloralic acid in the cytosol. UDP-glucuronate beta-D-glucuronosyltransferase (EC 2.4.1.17), no gene assigned.
- UDPglucuronate + SN-38 <=> UDP + SN-38G in the cytosol. rxn11787 (EC 2.4.1.17), no gene assigned.
- UDPglucuronate + Codeine <=> UDP + Codeine-6-glucuronide in the cytosol. rxn11789 (EC 2.4.1.17), no gene assigned.
- UDPglucuronate + Morphine <=> UDP + Morphine-3-glucuronide in the cytosol. rxn11790 (EC 2.4.1.17), no gene assigned.
- UDPglucuronate + Morphine <=> UDP + Morphine-6-glucuronide in the cytosol. rxn11791 (EC 2.4.1.17), no gene assigned.
- UDPglucuronate + ROH <=> UDP + Glucuronide in the cytosol. UDPglucuronate beta-D-glucuronosyltransferase (acceptor-unspecific) (EC 2.4.1.17), no gene assigned.
- H2O + UDPglucuronate => UDP + Glucuronate in the cytosol. UDP-glucuronate glucuronohydrolase (EC 2.4.1.17), no gene assigned.
- H2O + UDPglucuronate => UDP + beta-D-Glucuronic acid in the cytosol. UDP-glucuronate glucuronohydrolase (EC 2.4.1.17), no gene assigned.
- UDPglucuronate + 4-(Methylnitrosamino)-1-(3-pyridyl)-1-butanol <=> UDP + 4-(Methylnitrosamino)-1-(3-pyridyl)-1-butanol glucuronide in the cytosol. R09426 (EC 2.4.1.17), no gene assigned.
- H+ + UDPglucuronate + 4-(Methylnitrosamino)-1-(3-pyridyl)-1-butanol <=> UDP + NNAL-N-glucuronide in the cytosol. R09427 (EC 2.4.1.17), no gene assigned.